MapMan bin: Cellular respiration > oxidative phosphorylation > cytochrome c reductase complex > component QCR7
Species: Digitaria exilis
Database: MapMan bin assignment (PLAZA 5.0)
Identifier: 2.4.3.6
Parent bin: Cellular respiration > oxidative phosphorylation > cytochrome c reductase complex

Genes assigned to this bin (5):
- Dexi2A01G0006880
- Dexi2B01G0006370
- Dexi9A01G0004430
- Dexi9B01G0004160
- DexiUA01G0017100
